L-kynurenine degradation in Pochonia chlamydosporia 170

Class: Amino-acid degradation. Proteins placed by automatic annotation (unreviewed entries).

Sub-pathway: L-alanine and anthranilate from L-kynurenine
Step 1 of 1: kynureninase (EC 3.7.1.3). Genes: BNA5 (VFPPC_08815, A0A179FC95)
  L-kynurenine + H2O = anthranilate + L-alanine + H(+) [RHEA:16813]
  3-hydroxy-L-kynurenine + H2O = 3-hydroxyanthranilate + L-alanine + H(+) [RHEA:25143]
Step 1 of 1: kynureninase (EC 3.7.1.3). Genes: BNA5 (VFPPC_14764, A0A179F1K5), BNA5 (VFPPC_11155, A0A179FBQ7)
  3-hydroxy-L-kynurenine + H2O = 3-hydroxyanthranilate + L-alanine + H(+) [RHEA:25143]
  L-kynurenine + H2O = anthranilate + L-alanine + H(+) [RHEA:16813]
